# Sphingolipid metabolism - Vescimonas coprocola
KEGG pathway vcop00600
Organism: Vescimonas coprocola (Prokaryotes > Bacteria > Clostridia > Vescimonas)
Derived from the reference map by orthology, which does not show that the pathway is active here.
Class: Metabolism > Lipid metabolism

Reactions:
Gangliotriaosylceramide-II3 sulfate => Lactosylceramide sulfate. Gangliotriaosylceramide-II3 sulfate + H2O <=> Lactosylceramide sulfate + N-Acetyl-D-galactosamine (R12963, EC 3.2.1.52). Catalysed by hexosaminidase: MM50RIKEN_07020, MM50RIKEN_07030.
Globoside => alpha-D-Galactosyl-(1->4)-beta-D-galactosyl-(1->4)-beta-D-glucosyl-(1<->1)-ceramide. alpha-D-Galactosyl-(1->4)-beta-D-galactosyl-(1->4)-beta-D-glucosyl-(1<->1)-ceramide + N-Acetyl-D-galactosamine <=> Globoside + H2O (R04184, EC 3.2.1.52). Catalysed by hexosaminidase: MM50RIKEN_07020, MM50RIKEN_07030.
N-Acetyl-D-galactosaminyl-(N-acetylneuraminyl)-D-galactosyl-D-glucosylceramide => GM3. N-Acetyl-D-galactosaminyl-(N-acetylneuraminyl)-D-galactosyl-D-glucosylceramide + H2O <=> GM3 + N-Acetyl-D-galactosamine (R04586, EC 3.2.1.52). Catalysed by hexosaminidase: MM50RIKEN_07020, MM50RIKEN_07030.
GA2 => Lactosylceramide. GA2 + H2O <=> Lactosylceramide + N-Acetyl-D-galactosamine (R03492, EC 3.2.1.52). Catalysed by hexosaminidase: MM50RIKEN_07020, MM50RIKEN_07030.
